One subsystem of AGORA2 Acidaminococcus sp HPA0509, a genome-scale metabolic model of Acidaminococcus sp HPA0509, version 2.01: 7 reactions and 5 genes.

1. Beta-Ureidopropionase (D-3-Amino-Isobutanoate Forming)
   3-Ureidoisobutyrate + H2O + 2 H+ -> D-3-Amino-isobutanoate + CO2 + Ammonium  (cytosol)
   Genes: HMPREF1479_RS04890

2. Cytidine Deaminase, EC 3.5.4.5
   Cytidine + H2O + H+ -> Ammonium + Uridine  (cytosol)
   Genes: HMPREF1479_RS05735

3. Pyrimidine-Nucleoside Phosphorylase (Uracil), EC 2.4.2.2, 2.4.2.3
   phosphate + Uridine <-> alpha-D-Ribose 1-phosphate + uracil  (cytosol)
   Genes: HMPREF1479_RS06875

4. DCMP Deaminase, EC 3.5.4.12
   dCMP + H2O + H+ <-> dUMP + Ammonium  (cytosol)
   Genes: HMPREF1479_RS05550

5. Deoxycytidine Deaminase, EC 3.5.4.5
   Deoxycytidine + H2O + H+ -> Deoxyuridine + Ammonium  (cytosol)
   Genes: HMPREF1479_RS05735

6. DUTP Diphosphatase, EC 3.6.1.-, 3.6.1.23, 3.6.1.9
   dUTP + H2O -> dUMP + H+ + Diphosphate  (cytosol)
   Genes: HMPREF1479_RS02460

7. B-Ureidopropionase, EC 3.5.1.6
   N-carbamoyl-beta-alaninate + H2O + 2 H+ -> beta-alanine + CO2 + Ammonium  (cytosol)
   Genes: HMPREF1479_RS04890

Genes: HMPREF1479_RS04890, HMPREF1479_RS05735, HMPREF1479_RS05550, HMPREF1479_RS02460, HMPREF1479_RS06875

Subsystem: Pyrimidine catabolism